IMP biosynthesis via salvage pathway in Granulicella sibirica

Class: Purine metabolism. Proteins placed by automatic annotation (unreviewed entries).

Sub-pathway: IMP from hypoxanthine
Step 1 of 1: hypoxanthine phosphoribosyltransferase (EC 2.4.2.8). Genes: GRAN_0186 (A0A4Q0T5I0)
  GMP + diphosphate = guanine + 5-phospho-alpha-D-ribose 1-diphosphate [RHEA:25424]
  IMP + diphosphate = hypoxanthine + 5-phospho-alpha-D-ribose 1-diphosphate [RHEA:17973]
